A KEGG organism pathway
Organism: Gemella sanguinis (Prokaryotes > Bacteria > Bacilli > Gemella)
Genes are placed on KEGG's reference pathway by orthology. The organism may not use every step.
Only part of this genome's gene assignments is listed here.

## Reactions
- (3R)-3-Hydroxybutanoyl-[acyl-carrier protein] <=> But-2-enoyl-[acyl-carrier protein]. (3R)-3-Hydroxybutanoyl-[acyl-carrier protein] <=> But-2-enoyl-[acyl-carrier protein] + H2O (R04428, EC 4.2.1.59). Catalysed by 3-hydroxyacyl-[acyl-carrier-protein] dehydratase: fabZ (FOC50_04290).
- (3R)-3-Hydroxyhexanoyl-[acyl-carrier protein] <=> trans-Hex-2-enoyl-[acp]. (3R)-3-Hydroxyhexanoyl-[acyl-carrier protein] <=> trans-Hex-2-enoyl-[acp] + H2O (R04954, EC 4.2.1.59). Catalysed by 3-hydroxyacyl-[acyl-carrier-protein] dehydratase: fabZ.
- (3R)-3-Hydroxyoctanoyl-[acyl-carrier protein] <=> trans-Oct-2-enoyl-[acp]. (3R)-3-Hydroxyoctanoyl-[acyl-carrier protein] <=> trans-Oct-2-enoyl-[acp] + H2O (R04537, EC 4.2.1.59). Catalysed by 3-hydroxyacyl-[acyl-carrier-protein] dehydratase: fabZ.
- (3R)-3-Hydroxydecanoyl-[acyl-carrier protein] <=> trans-Dec-2-enoyl-[acp]. (3R)-3-Hydroxydecanoyl-[acyl-carrier protein] <=> trans-Dec-2-enoyl-[acp] + H2O (R04535, EC 4.2.1.59). Catalysed by 3-hydroxyacyl-[acyl-carrier-protein] dehydratase: fabZ.
- (3R)-3-Hydroxydodecanoyl-[acyl-carrier protein] <=> trans-Dodec-2-enoyl-[acp]. (3R)-3-Hydroxydodecanoyl-[acyl-carrier protein] <=> trans-Dodec-2-enoyl-[acp] + H2O (R04965, EC 4.2.1.59). Catalysed by 3-hydroxyacyl-[acyl-carrier-protein] dehydratase: fabZ.
- (3R)-3-Hydroxytetradecanoyl-[acyl-carrier protein] <=> trans-Tetradec-2-enoyl-[acp]. (3R)-3-Hydroxytetradecanoyl-[acyl-carrier protein] <=> trans-Tetradec-2-enoyl-[acp] + H2O (R04568, EC 4.2.1.59). Catalysed by 3-hydroxyacyl-[acyl-carrier-protein] dehydratase: fabZ.
- (3R)-3-Hydroxypalmitoyl-[acyl-carrier protein] <=> trans-Hexadec-2-enoyl-[acp]. (3R)-3-Hydroxypalmitoyl-[acyl-carrier protein] <=> trans-Hexadec-2-enoyl-[acp] + H2O (R04544, EC 4.2.1.59). Catalysed by 3-hydroxyacyl-[acyl-carrier-protein] dehydratase: fabZ.
- (3R)-3-Hydroxyacyl-[acyl-carrier protein] <=> trans-2,3-Dehydroacyl-[acyl-carrier protein]. (3R)-3-Hydroxyacyl-[acyl-carrier protein] <=> trans-2,3-Dehydroacyl-[acyl-carrier protein] + H2O (R10208, EC 4.2.1.59). Catalysed by 3-hydroxyacyl-[acyl-carrier-protein] dehydratase: fabZ.
- (3R)-3-Hydroxyoctadecanoyl-[acyl-carrier protein] <=> (2E)-Octadecenoyl-[acp]. (3R)-3-Hydroxyoctadecanoyl-[acyl-carrier protein] <=> (2E)-Octadecenoyl-[acp] + H2O (R07764, EC 2.3.1.-, 4.2.1.-). Catalysed by 3-hydroxyacyl-[acyl-carrier-protein] dehydratase: fabZ.

Name of this pathway: Fatty acid biosynthesis - Gemella sanguinis
KEGG pathway gsa00061
Class: Metabolism > Lipid metabolism
